Organism: Lottia gigantea. Proteins placed by automatic annotation (unreviewed entries).

Sub-pathway: protein N(6)-(lipoyl)lysine from octanoyl-[acyl-carrier-protein]
Step 2 of 2: lipoyl synthase (EC 2.8.1.8). Genes: LOTGIDRAFT_150656 (V4A5X7)
  [[Fe-S] cluster scaffold protein carrying a second [4Fe-4S](2+) cluster] + N(6)-octanoyl-L-lysyl-[protein] + 2 oxidized [2Fe-2S]-[ferredoxin] + 2 S-adenosyl-L-methionine + 4 H(+) = [[Fe-S] cluster scaffold protein] + N(6)-[(R)-dihydrolipoyl]-L-lysyl-[protein] + 4 Fe(3+) + 2 hydrogen sulfide + 2 5'-deoxyadenosine + 2 L-methionine + 2 reduced [2Fe-2S]-[ferredoxin] [RHEA:16585]

Not placed at a step:
Other members. Genes: LOTGIDRAFT_235450 (V3ZZJ1)

Pathway: protein lipoylation via endogenous pathway (protein modification) in Lottia gigantea.
